Protein lipoylation via exogenous pathway in Pilibacter termitis

Class: Protein modification. Proteins placed by automatic annotation (unreviewed entries).

Sub-pathway: protein N(6)-(lipoyl)lysine from lipoate
Step 1 of 2: lipoate--protein ligase (EC 6.3.1.20). Genes: SAMN02745116_00190 (A0A1T4KCE4)
  L-lysyl-[lipoyl-carrier protein] + (R)-lipoate + ATP = N(6)-[(R)-lipoyl]-L-lysyl-[lipoyl-carrier protein] + AMP + diphosphate + H(+) [RHEA:49288]
